Tyrosine metabolism - Akkermansia glycaniphila
KEGG pathway agl00350
Organism: Akkermansia glycaniphila (Prokaryotes > Bacteria > Verrucomicrobiota > Akkermansia)
Genes are placed on KEGG's reference pathway by orthology. The organism may not use every step.
Class: Metabolism > Amino acid metabolism

## Reactions
  L-Tyrosine <=> 3-(4-Hydroxyphenyl)pyruvate. L-Tyrosine + 2-Oxoglutarate <=> 3-(4-Hydroxyphenyl)pyruvate + L-Glutamate (R00734, EC 2.6.1.1, 2.6.1.9). Catalysed by aspartate aminotransferase: PYTT_2265; histidinol-phosphate aminotransferase: PYTT_1898.
